MapMan bin: Cellular respiration > oxidative phosphorylation > NADH dehydrogenase complex > non-core modules > beta subcomplex > component NDUFB9
Species: Beta vulgaris
Database: MapMan bin assignment (PLAZA 5.0)
Identifier: 2.4.1.4.2.7
Parent bin: Cellular respiration > oxidative phosphorylation > NADH dehydrogenase complex > non-core modules > beta subcomplex

Genes assigned to this bin (1):
- EL10Ac9g21636
